Organism: Theobroma cacao
Source: CocoaCyc enzyme list, placed on PMN pathways by enzyme name (computationally predicted pathway/genome database)

Reaction steps:
1. (R)-4'-phosphopantothenate + L-cysteine + CTP => (R)-4'-phosphopantothenoyl-L-cysteine + diphosphate + CMP + H+ (EC 6.3.2.5)
   enzyme: phosphopantothenoylcysteine synthetase, encoded by Thecc.08G115200
2. H+ + (R)-4'-phosphopantothenoyl-L-cysteine => 4'-phosphopantetheine + CO2 (EC 4.1.1.36)
   enzyme: 4'-phosphopantothenoylcysteine decarboxylase, encoded by Thecc.08G026400
3. H+ + 4'-phosphopantetheine + ATP => 3'-dephospho-CoA + diphosphate (EC 2.7.7.3)
   enzyme: pantetheine-phosphate adenylyltransferase, encoded by Thecc.03G010200, Thecc.01G032800
4. 3'-dephospho-CoA + ATP => coenzyme A + ADP + H+ (EC 2.7.1.24)
   enzyme: dephospho-CoA kinase, encoded by Thecc.01G295900

Genes (5): Thecc.08G115200, Thecc.08G026400, Thecc.03G010200, Thecc.01G032800, Thecc.01G295900

This is the pathway coenzyme A biosynthesis I (prokaryotic)

Identifier: COA-PWY
Synonyms: CoA biosynthesis
Pathway class: Coenzyme A Biosynthesis
Linked pathways: (R)-4'-phosphopantothenate -> phosphopantothenate biosynthesis I; 3'-dephospho-CoA -> citrate lyase activation
Evidence in the reference record: experimental

Summary (from the reference record of this pathway):
General background: Coenzyme A (CoA) is a cofactor of ubiquitous occurrence in plants, bacteria and animals needed in a large number of enzymatic reactions central to intermediary metabolism, including the oxidation of fatty acids, carbohydrates, and amino acids. Coenzyme A is the common acyl carrier in prokaryotic and eukaryotic cells required for a multitude of reactions for both biosynthetic and degradative pathways amongst others forming derivatives that are key intermediates in energy metabolism [PMID 16415216]. The biosynthesis of CoA is of equal importance with regard to its recognition as a target for antibacterial drug discovery and to the association of human neurodegenerative disorder with mutations in pantothenate kinase [PMID 15893380]. About the pathway: The biosynthesis of CoA is carried out from pantothenate in five enzymatic steps. All of the enzymes involved have been recently identified in Arabidopsis thaliana and the metabolic sequence confirmed in vitro by combining the recombinant enzymes [PMID 12860978]. Pantothenate kinase, the enzyme catalyzing the first step, phosphorylates 4'-phosphopantothenate to 4'-phosphopantothenate followed by the addition of cysteine resulting in the formation of (R)-4'-phospho-N-pantothenoylcysteine (PPC). PPC is decarboxylated in the next reaction to 4'-phosphopantetheine and then in two successive reactions converted to CoA by the enzymatic action of 4'-phosphopantetheine adenylyltransferase and dephospho-CoA kinase [PMID 12860978] [PMID 12614618]. The reactions in the biosynthetic route towards CoA parallel the reaction sequence obtained in bacteria but differ regarding the functionality of the involved enzymes. In plants every step is catalyzed by single monofunctional enzymes, whereas in bacteria and mammals bifunctional enzymes are employed [PMID 16415216].
